Cornified envelope formation - Macaca thibetana thibetana (Pere David's macaque)
KEGG pathway mthb04382
Organism: Macaca thibetana thibetana (Pere David's macaque) (Eukaryotes > Animals > Mammals > Primates)
Derived from the reference map by orthology, which does not show that the pathway is active here.
Class: Organismal Systems > Development and regeneration

Interactions and regulation (reference wiring, genes placed by orthology):
  Key: -> activation, -| inhibition, => induced expression, =| repressed expression, --- binding, -+- dissociation, ..> indirect effect, -/- lost interaction, ... state change.
  Ultra-long-chain omega-hydroxy fatty acid --- the complex of KRT84 group (KRT84, KRT82, KRT7, KRT80, KRT76, KRT1, KRT2, KRT5, KRT77, KRT3, KRT6A, KRT74, KRT79, KRT4, KRT72, KRT78, KRT8, 126930124 [KRT2], 126931041 [KRT2], 126931047 [KRT2], 126931049 [KRT2], 126931051 [KRT2], 126931052 [KRT2], 126931053 [KRT2], 126931084 [KRT2], 126931085 [KRT2], 126931086 [KRT2], 126931089 [KRT2], 126931598 [KRT2], 126931599 [KRT2], 126941366 [KRT2], 126952035 [KRT2], 126953756 [KRT2]) + DSG1 group (DSG1, DSG2, DSG3, DSG4)

Genes:
  SPTLC3 (126929864): serine palmitoyltransferase [K00654; EC 2.3.1.50]
  SPTLC1 (126938015): serine palmitoyltransferase [K00654; EC 2.3.1.50]
  SPTLC2 (126959513): serine palmitoyltransferase [K00654; EC 2.3.1.50]
  UGCG (126936821): ceramide glucosyltransferase [K00720; EC 2.4.1.80]
  126933930: glucosylceramidase [K01201; EC 3.2.1.45]
  FURIN (126958891): furin [K01349; EC 3.4.21.75]
  CAPN1 (126935563): calpain-1 catalytic subunit isoform X1 [K01367; EC 3.4.22.52]
  BLMH (126938245): bleomycin hydrolase [K01372; EC 3.4.22.40]
  HAL (126930285): histidine ammonia-lyase [K01745; EC 4.3.1.3]
  PPP2R1B (126935784): serine/threonine-protein phosphatase 2A 65 kDa regulatory subunit A beta isoform isoform X1 [K03456]
  PPP2R1A (126943032): serine/threonine-protein phosphatase 2A 65 kDa regulatory subunit A alpha isoform [K03456]
  PPP2R2C (126955498): protein phosphatase 2, regulatory subunit B, gamma isoform X1 [K04354]
  PPP2R2B (126956781): serine/threonine-protein phosphatase 2A 55 kDa regulatory subunit B beta isoform isoform X1 [K04354]
  PPP2R2A (126961827): serine/threonine-protein phosphatase 2A 55 kDa regulatory subunit B alpha isoform isoform X1 [K04354]
  PPP2R2D (126963299): serine/threonine-protein phosphatase 2A 55 kDa regulatory subunit B delta isoform isoform X1 [K04354]
  PPP2CA (126955999): serine/threonine-protein phosphatase 2A catalytic subunit alpha isoform isoform X1 [K04382; EC 3.1.3.16]
  PPP2CB (126961792): serine/threonine-protein phosphatase 2A catalytic subunit beta isoform isoform X1 [K04382; EC 3.1.3.16]
  CASP14 (126942323): caspase-14 [K04401; EC 3.4.22.-]
  KDSR (126941475): 3-dehydrosphinganine reductase [K04708; EC 1.1.1.102]
  TGM3 (126964027): transglutaminase 3 [K05620; EC 2.3.2.13]
  TGM5 (126959815): transglutaminase 5 [K05622; EC 2.3.2.13]
  ABCA12 (126932454): glucosylceramide transporter ABCA12 [K05646]
  TJP1 (126960109): tight junction protein ZO-1 isoform X1 [K05701]
  CLDN5 (126929718): claudin [K06087]
  CLDN25 (126935929): claudin [K06087]
  CLDN7 (126939780): claudin [K06087]
  CLDN10 (126940581): claudin [K06087]
  CLDN6 (126944739): claudin [K06087]
  CLDN9 (126944740): claudin [K06087]
  CLDN34 (126946383): claudin [K06087]
  CLDN2 (126946682): claudin [K06087]
  CLDN11 (126947541): claudin [K06087]
  CLDN16 (126948030): claudin [K06087]
  CLDN1 (126948031): claudin [K06087]
  CLDN18 (126948193): claudin [K06087]
  CLDN12 (126949914): claudin [K06087]
  CLDN15 (126950406): claudin [K06087]
  CLDN3 (126950409): claudin [K06087]
  CLDN4 (126950411): claudin [K06087]
  CLDN17 (126950741): claudin [K06087]
  CLDN14 (126951556): claudin [K06087]
  CLDN8 (126951728): claudin [K06087]
  CLDN20 (126952352): claudin [K06087]
  CLDN24 (126955684): claudin [K06087]
  126955685: claudin [K06087]
  CLDN23 (126960800): claudin [K06087]
  CLDN19 (126961191): claudin [K06087]
  OCLN (126956536): occludin [K06088]
  COL4A4 (126932884): collagen type IV alpha [K06237]
  COL4A3 (126932960): collagen type IV alpha [K06237]
  COL4A1 (126940592): collagen type IV alpha [K06237]
  COL4A2 (126940593): collagen type IV alpha [K06237]
  COL4A6 (126946614): collagen type IV alpha [K06237]
  COL4A5 (126946615): collagen type IV alpha [K06237]
  LAMA5 (126929064): laminin, alpha 3/5 [K06240]
  LAMA3 (126941333): laminin, alpha 3/5 [K06240]
  LAMB3 (126949026): laminin, beta 3 [K06244]
  LAMC2 (126940264): laminin, gamma 2 [K06246]
  ITGA6 (126932479): integrin alpha-6 isoform X1 [K06485]
  ITGB4 (126939156): integrin beta-4 isoform X1 [K06525]
  DSG1 (126941547): desmoglein 1 [K07596]
  DSG2 (126941546): desmoglein 2 [K07597]
  DSG3 (126941562): desmoglein 3 [K07598]
  DSG4 (126941548): desmoglein 4 [K07599]
  DSC1 (126941551): desmocollin 1 [K07600]
  COL17A1 (126963031): collagen type XVII alpha [K07603]
  KRT18 (126931192): keratin, type I cytoskeletal 18 [K07604]
  126931660: keratin, type I cytoskeletal 18-like [K07604]
  126932612: keratin, type I cytoskeletal 18-like [K07604]
  126934104: keratin, type I cytoskeletal 18-like [K07604]
  KRT9 (126938454): keratin, type I cytoskeletal 9 [K07604]
  KRT10 (126938455): keratin, type I cytoskeletal 10 isoform X1 [K07604]
  KRT24 (126938462): keratin, type I cytoskeletal 24 [K07604]
  KRT39 (126938470): keratin, type I cytoskeletal 39 [K07604]
  KRT16 (126938471): keratin, type I cytoskeletal 16 [K07604]
  KRT14 (126938473): keratin, type I cytoskeletal 14 [K07604]
  KRT26 (126938474): keratin, type I cytoskeletal 26 [K07604]
  KRT36 (126938475): keratin, type I cuticular Ha6 [K07604]
  KRT15 (126938479): keratin, type I cytoskeletal 15 [K07604]
  KRT35 (126938481): keratin, type I cuticular Ha5 [K07604]
  126938483: keratin, type I cuticular Ha8 [K07604]
  KRT25 (126938486): keratin, type I cytoskeletal 25 [K07604]
  KRT32 (126938487): keratin, type I cuticular Ha2 [K07604]
  126938490: keratin, type I cuticular Ha7 [K07604]
  126938494: keratin, type I cuticular Ha4 isoform X1 [K07604]
  KRT17 (126938495): keratin, type I cytoskeletal 17 [K07604]
  KRT40 (126938496): keratin, type I cytoskeletal 40 [K07604]
  KRT23 (126938499): keratin, type I cytoskeletal 23 [K07604]
  KRT33A (126938506): keratin, type I cuticular Ha3-I [K07604]
  126938507: keratin, type I cuticular Ha3-II [K07604]
  KRT19 (126938509): keratin, type I cytoskeletal 19 [K07604]
  126938511: keratin, type I cuticular Ha7-like [K07604]
  KRT13 (126938532): keratin, type I cytoskeletal 13 isoform X1 [K07604]
  KRT28 (126938623): keratin, type I cytoskeletal 28 [K07604]
  KRT27 (126938625): keratin, type I cytoskeletal 27 [K07604]
  KRT12 (126938626): keratin, type I cytoskeletal 12 [K07604]
  KRT20 (126938629): keratin, type I cytoskeletal 20 [K07604]
  126940338: keratin, type I cytoskeletal 18-like [K07604]
  126944214: keratin, type I cytoskeletal 18-like [K07604]
  126950113: keratin, type I cytoskeletal 18-like [K07604]
  126951248: keratin, type I cytoskeletal 18-like [K07604]
  126930124: keratin, type II cytoskeletal 8-like [K07605]
  126931041: keratin, type II cytoskeletal 75 [K07605]
  KRT84 (126931042): keratin, type II cuticular Hb4 [K07605]
  KRT82 (126931046): keratin, type II cuticular Hb2 [K07605]
  126931047: keratin, type II cuticular Hb5 isoform X1 [K07605]
  126931049: LOW QUALITY PROTEIN: keratin, type II cuticular Hb1-like [K07605]
  126931051: keratin, type II cuticular Hb3 [K07605]
  126931052: keratin, type II cuticular Hb1-like [K07605]
  126931053: keratin, type II cuticular Hb6 [K07605]
  KRT7 (126931054): keratin, type II cytoskeletal 7 [K07605]
  KRT80 (126931055): keratin, type II cytoskeletal 80 isoform X1 [K07605]
  KRT76 (126931076): keratin, type II cytoskeletal 2 oral [K07605]
  KRT1 (126931077): keratin, type II cytoskeletal 1 [K07605]
  KRT2 (126931078): keratin, type II cytoskeletal 2 epidermal [K07605]
  KRT5 (126931079): keratin, type II cytoskeletal 5 [K07605]
  KRT77 (126931080): keratin, type II cytoskeletal 1b [K07605]
  KRT3 (126931081): keratin, type II cytoskeletal 3 isoform X1 [K07605]
  KRT6A (126931082): keratin, type II cytoskeletal 6A [K07605]
  126931084: keratin, type II cytoskeletal 6A-like [K07605]
  126931085: keratin, type II cytoskeletal 6C-like [K07605]
  126931086: keratin, type II cytoskeletal 73 [K07605]
  KRT74 (126931087): keratin, type II cytoskeletal 74 [K07605]
  KRT79 (126931088): keratin, type II cytoskeletal 79 [K07605]
  126931089: keratin, type II cytoskeletal 71 [K07605]
  KRT4 (126931090): keratin, type II cytoskeletal 4 [K07605]
  KRT72 (126931091): keratin, type II cytoskeletal 72 [K07605]
  KRT78 (126931095): keratin, type II cytoskeletal 78 isoform X1 [K07605]
  KRT8 (126931117): keratin, type II cytoskeletal 8 [K07605]
  126931598: LOW QUALITY PROTEIN: keratin, type II cuticular Hb5-like [K07605]
  126931599: keratin, type II cytoskeletal 2 oral-like [K07605]
  126941366: keratin, type II cytoskeletal 8-like [K07605]
  126952035: keratin, type II cytoskeletal 8-like [K07605]
  126953756: keratin, type II cytoskeletal 8-like [K07605]
  ALOX12B (126939683): arachidonate 12-lipoxygenase (R-type) [K08021; EC 1.13.11.-]
  PRSS8 (126944226): prostasin isoform X1 [K08664; EC 3.4.21.-]
  ST14 (126934957): suppressor of tumorigenicity 14 protein [K08670; EC 3.4.21.109]
  PCSK6 (126959734): proprotein convertase subtilisin\/kexin type 6 isoform X1 [K08672; EC 3.4.21.-]
  EPHX2 (126961771): bifunctional epoxide hydrolase 2 isoform X1 [K08726; EC 3.3.2.10, 3.1.3.76]
  SLC27A4 (126936938): long-chain fatty acid transport protein 4 [K08745; EC 6.2.1.-]
  SLC27A1 (126942214): long-chain fatty acid transport protein 1 isoform X1 [K08745; EC 6.2.1.-]
  JUP (126938435): junction plakoglobin [K10056]
  ELOVL1 (126960653): elongation of very long chain fatty acids protein 1 [K10247; EC 2.3.1.199]
  ELOVL4 (126953904): elongation of very long chain fatty acids protein 4 [K10249; EC 2.3.1.199]
  DSP (126952654): desmoplakin isoform X1 [K10381]
  DST (126953293): dystonin isoform X1 [K10382]
  EVPL (126939284): envoplakin [K10383]
  FLG2 (126932924): LOW QUALITY PROTEIN: filaggrin-2 [K10384]
  FLG (126935340): LOW QUALITY PROTEIN: filaggrin [K10384]
  LORICRIN (126934296): loricrin [K10385]
  PPL (126944574): periplakin [K10386]
  PKP1 (126939541): plakophilin-1 [K10387]
  PLEC (126960930): plectin isoform X1 [K10388]
  126946849: serine/threonine-protein phosphatase 2A regulatory subunit B'' subunit beta isoform X1 [K11583]
  126947137: serine/threonine-protein phosphatase 2A regulatory subunit B'' subunit beta isoform X1 [K11583]
  PPP2R3A (126948134): serine/threonine-protein phosphatase 2A regulatory subunit B'' subunit alpha isoform X1 [K11583]
  PPP2R3C (126959165): serine/threonine-protein phosphatase 2A regulatory subunit B'' subunit gamma isoform X1 [K11583]
  PPP2R5B (126935580): serine/threonine-protein phosphatase 2A 56 kDa regulatory subunit beta isoform [K11584]
  126936807: LOW QUALITY PROTEIN: serine/threonine-protein phosphatase 2A 56 kDa regulatory subunit gamma isoform-like [K11584]
  PPP2R5A (126948635): serine/threonine-protein phosphatase 2A 56 kDa regulatory subunit alpha isoform isoform X1 [K11584]
  PPP2R5D (126952394): serine/threonine-protein phosphatase 2A 56 kDa regulatory subunit delta isoform isoform X1 [K11584]
  PPP2R5C (126958423): serine/threonine-protein phosphatase 2A 56 kDa regulatory subunit gamma isoform isoform X1 [K11584]
  PPP2R5E (126959744): serine/threonine-protein phosphatase 2A 56 kDa regulatory subunit epsilon isoform isoform X1 [K11584]
  PKP2 (126931790): plakophilin 2 [K12642]
  ABHD5 (126948526): 1-acylglycerol-3-phosphate O-acyltransferase ABHD5 isoform X1 [K13699; EC 2.3.1.51]
  COL7A1 (126948768): collagen type VII alpha [K16628]
  PNPLA1 (126952765): omega-hydroxyceramide transacylase [K16813; EC 2.3.1.296]
  GBA2 (126938032): non-lysosomal glucosylceramidase [K17108; EC 3.2.1.45]
  S100A10 (126935069): protein S100-A10 [K17274]
  126938298: protein S100-A10-like [K17274]
  TCHH (126932968): trichohyalin [K18626]
  126939828: hydroperoxy icosatetraenoate dehydratase/isomerase [K18684; EC 4.2.1.152, 5.4.4.7]
  S100A8 (126935114): protein S100-A8 [K21127]
  S100A9 (126934896): protein S100-A9 [K21128]
  EPHX3 (126942283): epoxide hydrolase 3 isoform X1 [K22368; EC 3.3.2.10]
  CDSN (126953064): corneodesmosin [K23457]
  S100A1 (126933743): protein S100-A1 [K23758]
  S100A2 (126935052): protein S100-A2 [K23759]
  S100A3 (126935013): protein S100-A3 [K23760]
  S100A4 (126934988): protein S100-A4 [K23761]
  S100A5 (126934942): protein S100-A5 [K23762]
  S100A6 (126935333): protein S100-A6 [K23764]
  S100A12 (126935161): protein S100-A12 [K23766]
  S100A16 (126934952): protein S100-A16 [K23768]
  TCHHL1 (126933210): trichohyalin-like protein 1 [K23769]
  SDR9C7 (126930398): short-chain dehydrogenase/reductase family 9C member 7 [K24425; EC 1.1.1.-]
  ASPRV1 (126934052): retroviral-like aspartic protease 1 [K24552; EC 3.4.23.-]
  CERS3 (126960139): very-long-chain ceramide synthase / ultra-long-chain ceramide synthase [K24622; EC 2.3.1.297, 2.3.1.298]
  IVL (126933724): involucrin [K28330]
  SPRR2G (126935253): small proline-rich protein 2G [K28331]
  126935282: small proline-rich protein 2A [K28331]
  126934893: late cornified envelope protein 1C-like [K28332]
  126935063: late cornified envelope protein 2A [K28332]
  LCE7A (126935096): late cornified envelope protein 7A [K28332]
  126935100: late cornified envelope protein 3B [K28332]
  126935106: late cornified envelope protein 3C [K28332]
  126935206: late cornified envelope protein 3A [K28332]
  KAZN (126952948): kazrin [K28344]
  PKP3 (126936557): plakophilin 3 [K28841]
